Organism: Corynebacterium halotolerans YIM 70093 = DSM 44683. Proteins placed by automatic annotation (unreviewed entries).

Member: molybdopterin molybdotransferase (EC 2.10.1.1). Genes: A605_04390 (M1MVX2), A605_06090 (M1MWU7), A605_01370 (M1NIN2)
  adenylyl-molybdopterin + molybdate = Mo-molybdopterin + AMP + H(+) [RHEA:35047]
Member: GTP 3',8-cyclase (EC 4.1.99.22). Genes: moaA (A605_06095, M1NXJ9)
  GTP + AH2 + S-adenosyl-L-methionine = (8S)-3',8-cyclo-7,8-dihydroguanosine 5'-triphosphate + 5'-deoxyadenosine + L-methionine + A + H(+) [RHEA:49576]
Member: cyclic pyranopterin monophosphate synthase (EC 4.6.1.17). Genes: A605_06085 (M1NLD5)
  (8S)-3',8-cyclo-7,8-dihydroguanosine 5'-triphosphate = cyclic pyranopterin phosphate + diphosphate [RHEA:49580]

Pathway: molybdopterin biosynthesis (cofactor biosynthesis) in Corynebacterium halotolerans YIM 70093 = DSM 44683.
